# Cytoskeleton in muscle cells - Helobdella robusta
KEGG pathway hro04820
Organism: Helobdella robusta (Eukaryotes > Animals > other Protostomes > Annelids)
Projected from a reference pathway through KEGG orthologs, so not all of it need apply to this organism.
Class: Cellular Processes > Cell motility

## Genes
HELRODRAFT_108105: hypothetical protein [K06236]
HELRODRAFT_168029: hypothetical protein [K06236]
HELRODRAFT_109453: hypothetical protein [K19721]
HELRODRAFT_112020: hypothetical protein [K19721]
HELRODRAFT_191307: hypothetical protein [K19721]
HELRODRAFT_190472: hypothetical protein [K08131]
HELRODRAFT_188638: hypothetical protein [K06238]
HELRODRAFT_189175: hypothetical protein [K06238]
HELRODRAFT_178416: hypothetical protein [K06237]
HELRODRAFT_190437: hypothetical protein [K06237]
HELRODRAFT_191273: hypothetical protein [K06237]
HELRODRAFT_169460: hypothetical protein [K17307]
HELRODRAFT_184132: hypothetical protein [K17307]
HELRODRAFT_63151: hypothetical protein [K17307]
HELRODRAFT_185306: hypothetical protein [K06826]
HELRODRAFT_168030: hypothetical protein [K06487]
HELRODRAFT_139427: hypothetical protein [K05719]
HELRODRAFT_115799: hypothetical protein [K06271]
HELRODRAFT_187353: hypothetical protein [K05700]
HELRODRAFT_155129: hypothetical protein [K05692]
HELRODRAFT_185075: hypothetical protein [K05692]
HELRODRAFT_185105: hypothetical protein [K05692]
HELRODRAFT_185110: hypothetical protein [K05692]
HELRODRAFT_189158: hypothetical protein [K05692]
HELRODRAFT_96235: hypothetical protein [K05692]
HELRODRAFT_188507: hypothetical protein [K06265]
HELRODRAFT_95740: hypothetical protein [K24064]
HELRODRAFT_102867: hypothetical protein [K01539; EC 7.2.2.13]
HELRODRAFT_156333: hypothetical protein [K01539; EC 7.2.2.13]
HELRODRAFT_157527: hypothetical protein [K01539; EC 7.2.2.13]
HELRODRAFT_157737: hypothetical protein [K01539; EC 7.2.2.13]
HELRODRAFT_185638: hypothetical protein [K01539; EC 7.2.2.13]
HELRODRAFT_187047: hypothetical protein [K01539; EC 7.2.2.13]
HELRODRAFT_188923: hypothetical protein [K01539; EC 7.2.2.13]
HELRODRAFT_94922: hypothetical protein [K01539; EC 7.2.2.13]
HELRODRAFT_94925: hypothetical protein [K01539; EC 7.2.2.13]
HELRODRAFT_184992: hypothetical protein [K01540]
HELRODRAFT_190751: hypothetical protein [K01540]
HELRODRAFT_68072: hypothetical protein [K01540]
HELRODRAFT_76092: hypothetical protein [K01540]
HELRODRAFT_156368: hypothetical protein [K06114]
HELRODRAFT_101195: hypothetical protein [K06115]
HELRODRAFT_105953: hypothetical protein [K06115]
HELRODRAFT_194928: hypothetical protein [K06115]
HELRODRAFT_190662: hypothetical protein [K09377]
HELRODRAFT_78681: hypothetical protein [K12755]
HELRODRAFT_109499: hypothetical protein [K12046]
HELRODRAFT_178654: hypothetical protein [K12046]
HELRODRAFT_185295: hypothetical protein [K12046]
HELRODRAFT_182787: hypothetical protein [K12045]
HELRODRAFT_166986: hypothetical protein [K10373]
HELRODRAFT_185286: hypothetical protein [K10373]
HELRODRAFT_63446: hypothetical protein [K10373]
HELRODRAFT_69296: hypothetical protein [K10373]
HELRODRAFT_81331: hypothetical protein [K10373]
HELRODRAFT_98384: hypothetical protein [K10373]
HELRODRAFT_165857: hypothetical protein [K10375]
HELRODRAFT_107343: hypothetical protein [K10364]
HELRODRAFT_86506: hypothetical protein [K10365]
HELRODRAFT_75838: hypothetical protein [K19867]
HELRODRAFT_80575: hypothetical protein [K19867]
HELRODRAFT_105912: hypothetical protein [K10370]
HELRODRAFT_111897: hypothetical protein [K10370]
HELRODRAFT_77602: hypothetical protein [K21433]
HELRODRAFT_155739: hypothetical protein [K23957]
HELRODRAFT_159244: hypothetical protein [K23957]
HELRODRAFT_192864: hypothetical protein [K23957]
HELRODRAFT_170303: hypothetical protein [K23958]
HELRODRAFT_187875: hypothetical protein [K23958]
HELRODRAFT_64096: hypothetical protein [K04512]
HELRODRAFT_89568: hypothetical protein [K04512]
HELRODRAFT_192510: hypothetical protein [K05741]
HELRODRAFT_157575: hypothetical protein [K01689; EC 4.2.1.11]
HELRODRAFT_178270: hypothetical protein [K01689; EC 4.2.1.11]
HELRODRAFT_184900: hypothetical protein [K01689; EC 4.2.1.11]
HELRODRAFT_104268: hypothetical protein [K01490; EC 3.5.4.6]
HELRODRAFT_156594: hypothetical protein [K01490; EC 3.5.4.6]
HELRODRAFT_187232: hypothetical protein [K19532; EC 1.3.1.70]
HELRODRAFT_94863: hypothetical protein [K07611]
